Lipopolysaccharide biosynthesis in Dyella monticola

Class: Bacterial outer membrane biogenesis. Proteins placed by automatic annotation (unreviewed entries).

Member: 3-deoxy-8-phosphooctulonate synthase (EC 2.5.1.55). Genes: kdsA (DWU98_05875, A0A370X5Y6)
  D-arabinose 5-phosphate + phosphoenolpyruvate + H2O = 3-deoxy-alpha-D-manno-2-octulosonate-8-phosphate + phosphate [RHEA:14053]
Member: Kdo2-lipid IVA acyltransferase (EC 2.3.1.241). Genes: lpxL (DWU98_14510, A0A370WVE6)
  an alpha-Kdo-(2->4)-alpha-Kdo-(2->6)-lipid IVA + a fatty acyl-[ACP] = an alpha-Kdo-(2->4)-alpha-Kdo-(2->6)-(acyl)-lipid IVA + holo-[ACP] [RHEA:69396]
